Peptidoglycan biosynthesis - Gordonia terrae
KEGG pathway gta00550
Organism: Gordonia terrae (Prokaryotes > Bacteria > Actinomycetota > Gordonia)
Genes are placed on KEGG's reference pathway by orthology. The organism may not use every step.
Class: Metabolism > Glycan biosynthesis and metabolism

Peptidoglycan is a macromolecule made of long aminosugar strands cross-linked by short peptides. It forms the cell wall in bacteria surrounding the cytoplasmic membrane. The glycan strands are typically comprised of repeating N-acetylglucosamine (GlcNAc) and N-acetylmuramic acid (MurNAc) disaccharides. Each MurNAc is linked to a peptide of three to five amino acid residues. Disaccharide subunits are first assembled on the cytoplasmic side of the bacterial membrane on a polyisoprenoid anchor (lipid I and II). Polymerization of disaccharide subunits by transglycosylases and cross-linking of glycan strands by transpeptidases occur on the other side of the membrane. Bacterial cell wall biosynthesis inhibitors form a major class of antibiotics.

Reactions
* UDP-N-acetyl-alpha-D-glucosamine => UDP-N-acetyl-3-(1-carboxyvinyl)-D-glucosamine. Phosphoenolpyruvate + UDP-N-acetyl-alpha-D-glucosamine <=> UDP-N-acetyl-3-(1-carboxyvinyl)-D-glucosamine + Orthophosphate (R00660, EC 2.5.1.7). Catalysed by UDP-N-acetylglucosamine 1-carboxyvinyltransferase: BCM27_10045.
* UDP-N-acetyl-3-(1-carboxyvinyl)-D-glucosamine => UDP-N-acetylmuramate. UDP-N-acetylmuramate + NAD+ <=> UDP-N-acetyl-3-(1-carboxyvinyl)-D-glucosamine + NADH + H+ (R03191, EC 1.3.1.98). Catalysed by UDP-N-acetylmuramate dehydrogenase: BCM27_03875.
* UDP-N-acetylmuramate => UDP-N-acetylmuramoyl-L-alanine. ATP + UDP-N-acetylmuramate + L-Alanine <=> ADP + Orthophosphate + UDP-N-acetylmuramoyl-L-alanine (R03193, EC 6.3.2.8). Catalysed by UDP-N-acetylmuramate--alanine ligase: BCM27_15445.
* UDP-N-acetylmuramoyl-L-alanine => UDP-N-acetylmuramoyl-L-alanyl-D-glutamate. ATP + UDP-N-acetylmuramoyl-L-alanine + D-Glutamate <=> ADP + Orthophosphate + UDP-N-acetylmuramoyl-L-alanyl-D-glutamate (R02783, EC 6.3.2.9). Catalysed by UDP-N-acetylmuramoylalanine--D-glutamate ligase: BCM27_15460.
* UDP-N-acetylmuramoyl-L-alanyl-gamma-D-glutamyl-L-lysine + D-Alanyl-D-alanine => UDPMurNAc(oyl-L-Ala-D-gamma-Glu-L-Lys-D-Ala-D-Ala). ATP + UDP-N-acetylmuramoyl-L-alanyl-gamma-D-glutamyl-L-lysine + D-Alanyl-D-alanine <=> ADP + Orthophosphate + UDPMurNAc(oyl-L-Ala-D-gamma-Glu-L-Lys-D-Ala-D-Ala) (R04573, EC 6.3.2.10). Catalysed by UDP-N-acetylmuramoyl-tripeptide--D-alanyl-D-alanine ligase: BCM27_02195.
* UDPMurNAc(oyl-L-Ala-D-gamma-Glu-L-Lys-D-Ala-D-Ala) + di-trans,poly-cis-Undecaprenyl phosphate => MurAc(oyl-L-Ala-D-gamma-Glu-L-Lys-D-Ala-D-Ala)-diphospho-undecaprenol. UDPMurNAc(oyl-L-Ala-D-gamma-Glu-L-Lys-D-Ala-D-Ala) + di-trans,poly-cis-Undecaprenyl phosphate <=> UMP + MurAc(oyl-L-Ala-D-gamma-Glu-L-Lys-D-Ala-D-Ala)-diphospho-undecaprenol (R05629, EC 2.7.8.13). Catalysed by phospho-N-acetylmuramoyl-pentapeptide-transferase: BCM27_15465.
* MurAc(oyl-L-Ala-D-gamma-Glu-L-Lys-D-Ala-D-Ala)-diphospho-undecaprenol => Undecaprenyl-diphospho-N-acetylmuramoyl-(N-acetylglucosamine)-L-alanyl-gamma-D-glutamyl-L-lysyl-D-alanyl-D-alanine. MurAc(oyl-L-Ala-D-gamma-Glu-L-Lys-D-Ala-D-Ala)-diphospho-undecaprenol + UDP-N-acetyl-alpha-D-glucosamine <=> Undecaprenyl-diphospho-N-acetylmuramoyl-(N-acetylglucosamine)-L-alanyl-gamma-D-glutamyl-L-lysyl-D-alanyl-D-alanine + UDP (R05662, EC 2.4.1.227). Catalysed by UDP-N-acetylglucosamine--N-acetylmuramyl-(pentapeptide) pyrophosphoryl-undecaprenol N-acetylglucosamine transferase: BCM27_15450.
* Undecaprenyl-diphospho-N-acetylmuramoyl-(N-acetylglucosamine)-L-alanyl-gamma-D-glutamyl-L-lysyl-D-alanyl-D-alanine => Undecaprenyl-diphospho-N-acetylmuramoyl-(N-acetylglucosamine)-L-alanyl-D-isoglutaminyl-L-lysyl-D-alanyl-D-alanine. ATP + Undecaprenyl-diphospho-N-acetylmuramoyl-(N-acetylglucosamine)-L-alanyl-gamma-D-glutamyl-L-lysyl-D-alanyl-D-alanine + Ammonia <=> ADP + Orthophosphate + Undecaprenyl-diphospho-N-acetylmuramoyl-(N-acetylglucosamine)-L-alanyl-D-isoglutaminyl-L-lysyl-D-alanyl-D-alanine (R05030, EC 6.3.5.13). Catalysed by lipid II isoglutaminyl synthase (glutamine-hydrolysing): BCM27_02360; lipid II isoglutaminyl synthase (glutamine-hydrolysing): BCM27_02365.
* UDP-N-acetylmuramoyl-L-alanyl-D-glutamate => UDP-N-acetylmuramoyl-L-alanyl-gamma-D-glutamyl-meso-2,6-diaminopimelate. ATP + UDP-N-acetylmuramoyl-L-alanyl-D-glutamate + meso-2,6-Diaminoheptanedioate <=> ADP + Orthophosphate + UDP-N-acetylmuramoyl-L-alanyl-gamma-D-glutamyl-meso-2,6-diaminopimelate (R02788, EC 6.3.2.13). Catalysed by UDP-N-acetylmuramoyl-L-alanyl-D-glutamate--2,6-diaminopimelate ligase: BCM27_15475.
* UDP-N-acetylmuramoyl-L-alanyl-gamma-D-glutamyl-meso-2,6-diaminopimelate + D-Alanyl-D-alanine => UDP-N-acetylmuramoyl-L-alanyl-D-glutamyl-6-carboxy-L-lysyl-D-alanyl-D-alanine. ATP + UDP-N-acetylmuramoyl-L-alanyl-gamma-D-glutamyl-meso-2,6-diaminopimelate + D-Alanyl-D-alanine <=> ADP + Orthophosphate + UDP-N-acetylmuramoyl-L-alanyl-D-glutamyl-6-carboxy-L-lysyl-D-alanyl-D-alanine (R04617, EC 6.3.2.10). Catalysed by UDP-N-acetylmuramoyl-tripeptide--D-alanyl-D-alanine ligase: BCM27_02195.
* UDP-N-acetylmuramoyl-L-alanyl-D-glutamyl-6-carboxy-L-lysyl-D-alanyl-D-alanine + di-trans,poly-cis-Undecaprenyl phosphate => Undecaprenyl-diphospho-N-acetylmuramoyl-L-alanyl-D-glutamyl-meso-2,6-diaminopimeloyl-D-alanyl-D-alanine. UDP-N-acetylmuramoyl-L-alanyl-D-glutamyl-6-carboxy-L-lysyl-D-alanyl-D-alanine + di-trans,poly-cis-Undecaprenyl phosphate <=> UMP + Undecaprenyl-diphospho-N-acetylmuramoyl-L-alanyl-D-glutamyl-meso-2,6-diaminopimeloyl-D-alanyl-D-alanine (R05630, EC 2.7.8.13). Catalysed by phospho-N-acetylmuramoyl-pentapeptide-transferase: BCM27_15465.
* Undecaprenyl-diphospho-N-acetylmuramoyl-L-alanyl-D-glutamyl-meso-2,6-diaminopimeloyl-D-alanyl-D-alanine => Undecaprenyl-diphospho-N-acetylmuramoyl-(N-acetylglucosamine)-L-alanyl-D-glutamyl-meso-2,6-diaminopimeloyl-D-alanyl-D-alanine. Undecaprenyl-diphospho-N-acetylmuramoyl-L-alanyl-D-glutamyl-meso-2,6-diaminopimeloyl-D-alanyl-D-alanine + UDP-N-acetyl-alpha-D-glucosamine <=> Undecaprenyl-diphospho-N-acetylmuramoyl-(N-acetylglucosamine)-L-alanyl-D-glutamyl-meso-2,6-diaminopimeloyl-D-alanyl-D-alanine + UDP (R05032, EC 2.4.1.227). Catalysed by UDP-N-acetylglucosamine--N-acetylmuramyl-(pentapeptide) pyrophosphoryl-undecaprenol N-acetylglucosamine transferase: BCM27_15450.
* UDP-N-acetyl-3-(1-carboxyvinyl)-D-glucosamine => UDP-N-acetylmuramate. UDP-N-acetylmuramate + NADP+ <=> UDP-N-acetyl-3-(1-carboxyvinyl)-D-glucosamine + NADPH + H+ (R03192, EC 1.3.1.98). Catalysed by UDP-N-acetylmuramate dehydrogenase: BCM27_03875.
* D-Alanine <=> D-Alanyl-D-alanine. ATP + 2 D-Alanine <=> ADP + Orthophosphate + D-Alanyl-D-alanine (R01150, EC 6.3.2.4). Catalysed by D-alanine-D-alanine ligase: BCM27_02190.
* trans,trans-Farnesyl diphosphate => di-trans,poly-cis-Undecaprenyl diphosphate. trans,trans-Farnesyl diphosphate + 8 Isopentenyl diphosphate <=> di-trans,poly-cis-Undecaprenyl diphosphate + 8 Diphosphate (R06447, EC 2.5.1.31). Catalysed by undecaprenyl diphosphate synthase: BCM27_16140.
* di-trans,poly-cis-Undecaprenyl diphosphate => di-trans,poly-cis-Undecaprenyl phosphate. di-trans,poly-cis-Undecaprenyl diphosphate + H2O <=> di-trans,poly-cis-Undecaprenyl phosphate + Orthophosphate (R05627, EC 3.6.1.27). Catalysed by undecaprenyl-diphosphatase: BCM27_12510.

Other genes on the map
* BCM27_00220: cell division protein FtsW [K03588; EC 2.4.99.28]
* BCM27_15480: cell division protein FtsI [K03587; EC 3.4.16.4]
* BCM27_00215: penicillin-binding protein [K05364]
* BCM27_09155: peptidase S11 [K07258; EC 3.4.16.4]
* BCM27_20695: D-alanyl-D-alanine carboxypeptidase/D-alanyl-D-alanine-endopeptidase [K07259; EC 3.4.16.4, 3.4.21.-]
* BCM27_13180: peptidase M15 [K07260; EC 3.4.17.14]
